Organism: Mus musculus (translated from human by orthology)
Evidence: text mining, prediction, high-throughput screens or automatic expansion of pathway diagrams; not curated as such by hand

Text-mined or predicted regulation:
Transcription factors without a cited paper, each regulates transcription of [this gene product]: Brca1, E2f6, Zeb1 [ENCODE-proximal]; Cebpa, E2f4, Egr1, Esr1, Ets1, Foxa1, Hnf4a, Mitf, Stat1, Tfap2c [PAZAR, DoRothEA confidence D]; Ctcf [HOCOMOCO, JASPAR, PAZAR, DoRothEA confidence C]; Thap1 [ReMap, DoRothEA confidence D]; Zbtb33 [ENCODE-proximal, HOCOMOCO, ReMap, DoRothEA confidence C]

Target: Gas8
Identifier: Q60779
Protein name: Dynein regulatory complex subunit 4